Organism: Zoysia japonica

Inferred computationally, by protein orthology, from the curated rice pathway; names of forms and residue numbers follow that pathway's proteins.

Steps:

Step 1: (+)-abscisic acid 8'-hydroxylase
Equation: ABA + NADPH + H+ + O2 -> 8'-hydroxyabscisate + NADP+ + H2O
Location: cytosol
Catalysed by: Homologues of cytochrome P450 (LOC_OS02G47470.1), (+)-abscisic acid 8'-hydroxylase activity (EC 1.14.14.137)
Where:
  ABA = (+)-abscisate
  Homologues of cytochrome P450 (LOC_OS02G47470.1) = any of Zjn_sc00022.1.g04060.1.sm.mkhc, Zjn_sc00039.1.g01140.1.am.mkhc, Zjn_sc00015.1.g03450.1.am.mk, Zjn_sc00018.1.g03610.1.sm.mkhc, Zjn_sc00007.1.g07650.1.sm.mkhc

Members (5): Zjn_sc00007.1.g07650.1.sm.mkhc, Zjn_sc00015.1.g03450.1.am.mk, Zjn_sc00018.1.g03610.1.sm.mkhc, Zjn_sc00022.1.g04060.1.sm.mkhc, Zjn_sc00039.1.g01140.1.am.mkhc

These steps make up the pathway: Phaseic acid biosynthesis
Plant Reactome R-ZJA-1119609; GO: phaseic acid biosynthetic process (GO:0010379)

Part of: Secondary metabolism